Homologous recombination - Fusarium keratoplasticum
KEGG pathway fkr03440
Organism: Fusarium keratoplasticum (Eukaryotes > Fungi > Ascomycetes > Sordariomycetes)
Genes are placed on KEGG's reference pathway by orthology. The organism may not use every step.
Class: Genetic Information Processing > Replication and repair

Homologous recombination (HR) is essential for the accurate repair of DNA double-strand breaks (DSBs), potentially lethal lesions. HR takes place in the late S-G2 phase of the cell cycle and involves the generation of a single-stranded region of DNA, followed by strand invasion, formation of a Holliday junction, DNA synthesis using the intact strand as a template, branch migration and resolution. It is investigated that RecA/Rad51 family proteins play a central role. The breast cancer susceptibility protein Brca2 and the RecQ helicase BLM (Bloom syndrome mutated) are tumor suppressors that maintain genome integrity, at least in part, through HR.

## Interactions and regulation (reference wiring, genes placed by orthology)
Key: -> activation, -| inhibition, => induced expression, =| repressed expression, --- binding, -+- dissociation, ..> indirect effect, -/- lost interaction, ... state change.
NCS57_00147800 [RAD50] --- NCS57_00012300 [MRE11]

## Genes
NCS57_00147800: AAA-23 domain-containing protein [K10866; EC 3.6.-.-]
NCS57_00012300: Double-strand break repair protein [K10865]
NCS57_01032700: Serine/threonine-protein kinase Tel1 [K04728; EC 2.7.11.1]
NCS57_00816600: putative 26S proteasome complex subunit sem-1 [K10881]
NCS57_00124100: RECA-2 domain-containing protein [K10958]
NCS57_00748200: Replication protein
NCS57_00251800: hypothetical protein [K10739]
NCS57_00995500: hypothetical protein [K10740]
NCS57_00744500: hypothetical protein [K10873]
NCS57_00546700: DNA repair protein rhp54 [K10875; EC 5.6.2.-]
NCS57_01127800: DNA polymerase [K02327; EC 2.7.7.7]
NCS57_01126700: hypothetical protein [K02328]
NCS57_00839300: DNA polymerase delta subunit 3 [K03504]
NCS57_00576900: hypothetical protein [K03505]
NCS57_00094200: hypothetical protein [K10901; EC 5.6.2.4]
NCS57_00631200: DNA topoisomerase [K03165; EC 5.6.2.1]
NCS57_00070300: Crossover junction endonuclease MUS81 [K08991; EC 3.1.22.-]
NCS57_00011200: ERCC4 domain-containing protein [K10882; EC 3.1.22.-]
